MapMan bin: RNA processing > RNA modification > N6-threonylcarbamoylation > KEOPS/EKC threonylcarbamoyl-AMP synthase complex > component KAE1
Species: Oryza brachyantha
Database: MapMan bin assignment (PLAZA 5.0)
Identifier: 16.5.2.2.1
Parent bin: RNA processing > RNA modification > N6-threonylcarbamoylation > KEOPS/EKC threonylcarbamoyl-AMP synthase complex

Genes assigned to this bin (1):
- LOC102718832 (probable tRNA N6-adenosine threonylcarbamoyltransferase)
